Organism: Cohnella lubricantis. Proteins placed by automatic annotation (unreviewed entries).

Member: gamma-glutamyltransferase (EC 2.3.2.2); glutathione gamma-glutamate hydrolase (EC 3.4.19.13). Genes: ggt (H4Q31_03470, A0A841T672)
  an N-terminal (5-L-glutamyl)-[peptide] + an alpha-amino acid = 5-L-glutamyl amino acid + an N-terminal L-alpha-aminoacyl-[peptide] [RHEA:23904]
  an S-substituted glutathione + H2O = an S-substituted L-cysteinylglycine + L-glutamate [RHEA:59468]
  glutathione + H2O = L-cysteinylglycine + L-glutamate [RHEA:28807]

Pathway: glutathione metabolism (sulfur metabolism) in Cohnella lubricantis.
